L-isoleucine biosynthesis in Acidithiobacillus marinus

Class: Amino-acid biosynthesis. Proteins placed by automatic annotation (unreviewed entries).

Sub-pathway: 2-oxobutanoate from L-threonine
Step 1 of 1: threonine ammonia-lyase (EC 4.3.1.19). Genes: ilvA (B1757_04185, A0A2I1DNG0)
  L-threonine = 2-oxobutanoate + NH4(+) [RHEA:22108]

Sub-pathway: L-isoleucine from 2-oxobutanoate
Step 1 of 4: acetolactate synthase (EC 2.2.1.6). Genes: B1757_04295 (A0A2I1DNI4), B1757_04300 (A0A2I1DNK6)
  2 pyruvate + H(+) = (2S)-2-acetolactate + CO2 [RHEA:25249]
Step 2 of 4: ketol-acid reductoisomerase (NADP(+)) (EC 1.1.1.86); ketol-acid reductoisomerase [NAD(P)(+)] (EC 1.1.1.383). Genes: ilvC (B1757_04305, A0A2I1DNK4)
  (2R)-2,3-dihydroxy-3-methylbutanoate + NADP(+) = (2S)-2-acetolactate + NADPH + H(+) [RHEA:22068]
  (2R,3R)-2,3-dihydroxy-3-methylpentanoate + NADP(+) = (S)-2-ethyl-2-hydroxy-3-oxobutanoate + NADPH + H(+) [RHEA:13493]
Step 3 of 4: dihydroxy-acid dehydratase (EC 4.2.1.9). Genes: ilvD (B1757_10860, A0A2I1DK11)
  (2R)-2,3-dihydroxy-3-methylbutanoate = 3-methyl-2-oxobutanoate + H2O [RHEA:24809]
  (2R,3R)-2,3-dihydroxy-3-methylpentanoate = (S)-3-methyl-2-oxopentanoate + H2O [RHEA:27694]
Step 4 of 4: branched-chain-amino-acid transaminase (EC 2.6.1.42). Genes: ilvE (B1757_09555, A0A2I1DKE1)
  L-valine + 2-oxoglutarate = 3-methyl-2-oxobutanoate + L-glutamate [RHEA:24813]
  L-leucine + 2-oxoglutarate = 4-methyl-2-oxopentanoate + L-glutamate [RHEA:18321]
  L-isoleucine + 2-oxoglutarate = (S)-3-methyl-2-oxopentanoate + L-glutamate [RHEA:24801]
